Organism: Alloscardovia macacae. Proteins placed by automatic annotation (unreviewed entries).

Other members. Genes: ALMA_1213 (A0A261F3H1)

Pathway: proteasomal Pup-dependent pathway (protein degradation) in Alloscardovia macacae.
